biotin biosynthesis from 8-amino-7-oxononanoate I

Organism: Musa acuminata
Source: BananaCyc enzyme list, placed on PMN pathways by enzyme name (computationally predicted pathway/genome database)

Identifier: PWY0-1507
Synonyms: biotin biosynthesis from 7-keto-8-aminopelargonate
Pathway class: Biotin Biosynthesis
Linked pathways: (8S)-8-amino-7-oxononanoate -> 8-amino-7-oxononanoate biosynthesis I; (8S)-8-amino-7-oxononanoate -> 8-amino-7-oxononanoate biosynthesis I
Evidence in the reference record: experimental

Summary (from the reference record of this pathway):
General information: biotin is a water soluble, heterocyclic cofactor for a small number of enzymes that facilitate the transfer of CO2 during carboxylation, decarboxylation and transcarboxylation reactions involved in fatty acid and carbohydrate metabolism [PMID 11706201, 15012185]. The biotin-requiring enzymes identified so far (including acetyl-CoA carboxylase, CPLX-6021, propionyl-CoA carboxylase, and pyruvate carboxylase) play essential roles in cell metabolism [PMID 8676868]. Biotin may also have functions in metabolism other than its mere catalytic role as an enzyme cofactor. It has been shown that biotin also carries out non-catalytic functions in the expression of methylcrotonyl-CoA carboxylase in Arabidopsis biotin-auxotroph mutants, by modulating and regulating gene expression [PMID 12644697]. Biotin biosynthesis is found in plants, bacteria (see BIOTIN-SYNTHESIS-PWY) and certain fungi. Although animals and most fungi cannot synthesize their own biotin, a daily intake is required for normal growth and development [PMID 11322938]. The biotin biosynthetic pathway has been explored in detail in bacteria (BIOTIN-SYNTHESIS-PWY). The ongoing success in sequencing whole genomes from other organisms has provided evidence that the general steps in bacterial biotin synthesis are conserved in plants [PMID 11322938]. About this pathway: The biotin pathway has been investigated using biotin-auxotroph mutants of bacteria and Arabidopsis thaliana. In Arabidopsis it could be shown that two enzymes correspond to certain mutations bio1 which has been shown to encode the biotin biosynthetic enzyme 7, 8-diaminopelargonic acid aminotransferase [PMID 8676868] and bio2 which encodes for the biotin synthase [PMID 8680961]. Biotin synthase is regarded as a key enzyme of the pathway. Despite of extensive studies the catalytic mechanism of this last step remains enigmatic and all the components involved in the reaction are not known yet. The reaction involves the insertion of a sulfur atom between the C 6 and C 9 of the imidazolidone ring of dethiobiotin and requires S-adenosyl-methionine (AdoMet) and a physiological reduction system to assemble the thiophene ring of biotin [PMID 0009501126]. During the reaction a radical species is generated by the reductive cleavage of AdoMet to introduce sulfur into dethiobiotin [PMID 11322938, 12714594]. The source of the sulfur in plants is not yet established but it has been proposed that biotin synthase itself may act as immediate sulfur donor hence proposing that biotin synthase is a reactant as well as a catalyst [PMID 9920791]. However, the biotin synthase activity could be clearly demonstrated in Arabidopsis utilizing the synthase and accessory proteins from E. coli [PMID 11706201]. It has been shown that mitochondrial components are necessary for the function of the enzyme, acting similar to the flavodoxin reduction system found in E. coli. The mitochondrial components identified were adrenodoxin, adrenodoxin reductase and cystein desulfurase (Nfs1) which proved to be essential for the plant biotin synthase reaction and accommodates the cellular location of the enzyme [PMID 12714594]. While the plant pathway is very similar to the bacterial one, a stable intermediate (9-mercaptodethiobiotin) was identified from cell cultures of lavender which differs from the pathway found in bacterial cells [PMID 8223585]. This compound is involved in the last step in biotin biosynthesis. The reaction, catalyzed by biotin synthase, is very complex and not yet fully understood. Furthermore, biotin synthase is the only enzyme of the pathway which has been investigated in plants on the molecular level [PMID 8680961, 9428635, 11706201, 12714594]. The enzyme catalyzing the first committed step of the biotin biosynthesis, i.e. 8-amino-7-oxononanoate synthase (AtbioF) is localised in the cytosol and not in the mitochondrium as is the last enzyme of the pathway biotin synthase. That strongly indicates that this pathway is compartimentalized which is also in contrast to the bacterial variant [PMID 16299174]. This complex spatial organization of biotin metabolism is comparable to the tetrahydrofolate biosynthesis (tetrahydrofolate biosynthesis II), another vitamin synthesized only by plants and microorganisms.

Reactions in order:
1. S-adenosyl-L-methionine + (8S)-8-amino-7-oxononanoate <=> S-adenosyl-4-methylsulfanyl-2-oxobutanoate + (7R,8S)-diaminononanoate (EC 2.6.1.62; DAPASYN-RXN)
   enzyme: 7,8-diaminopelargonic acid synthase, encoded by MA11_G07770, MA09_G14700
2. (7R,8S)-diaminononanoate + CO2 + ATP => dethiobiotin + phosphate + ADP + 3 H+ (EC 6.3.3.3; DETHIOBIOTIN-SYN-RXN)
   enzyme: dethiobiotin synthetase, encoded by MA11_G07770, MA09_G14700
3. 2 S-adenosyl-L-methionine + a sulfurated [sulfur carrier] + dethiobiotin + 2 reduced [2Fe-2S] ferredoxin => an unsulfurated [sulfur carrier] + biotin + 2 5'-deoxyadenosine + 2 L-methionine + 2 oxidized [2Fe-2S] ferredoxin (EC 2.8.1.6; 2.8.1.6-RXN)
   enzyme: biotin synthase, encoded by MA10_G09440, MA05_G27990, MA11_G08420, MA06_G01530, MA06_G01540, MA06_G15490, MA08_G02740, MA09_G17560, MA09_G26770

Genes (11): MA11_G07770, MA09_G14700, MA10_G09440, MA05_G27990, MA11_G08420, MA06_G01530, MA06_G01540, MA06_G15490, MA08_G02740, MA09_G17560, MA09_G26770
